EMBL GEMs Bacillus alkalinitrilicus DSM 22532: TCA cycle
Organism: Bacillus alkalinitrilicus DSM 22532
3 reactions and 9 genes.
The model file names no subsystems; reactions are grouped by the subsystem or pathway that their identifiers have in BiGG, VMH, KEGG or MetaCyc, so a group may be only a fragment of its pathway.

1. 2-oxoglutarate synthase (rev) (OOR3r), EC 1.2.7.3
   2-Oxoglutarate + Coenzyme A + H+ + Oxidized ferredoxin → CO2 + Succinyl-CoA + Reduced ferredoxin  (cytosol)
   Genes: WP_078426997.1 and WP_078428388.1

2. Pyruvate carboxylase (PC), EC 6.4.1.1
   ATP + Bicarbonate + Pyruvate → ADP + H+ + Oxaloacetate + Phosphate  (cytosol)
   Genes: WP_075387145.1 or WP_078427438.1 or WP_078429759.1 or WP_078430627.1 or (WP_075387145.1 and WP_078429034.1)

3. Pyruvate dehydrogenase (dihydrolipoamide dehydrogenase) reversible (PDHcr), EC 1.8.1.4
   Nicotinamide adenine dinucleotide + Dihydrolipoamide → H+ + Nicotinamide adenine dinucleotide - reduced + Lipoamide  (cytosol)
   Genes: WP_078428279.1 or WP_078430612.1